Path2Models BMID000000142031: Caffeine metabolism
Organism: Mycobacterium canettii (strain CIPT 140010059)
1 reaction and 1 gene.
The model assigns no subsystems; reactions are grouped by the KEGG pathway of their KEGG reaction, so a group may be only a fragment of its pathway. Arrows are two-way because the pipeline did not curate directions.

- 1,7-dimethylxanthine <=> 5-acetamido-6-formamido-3-methyluracil in the intracellular. R07940 (EC 2.3.1.5), encoded by nat [MCAN_35771]. KEGG R07940.